Organism: Acetatifactor muris. Proteins placed by automatic annotation (unreviewed entries).

Sub-pathway: (4-hydroxyphenyl)pyruvate from prephenate (NAD(+) route)
Step 1 of 1: prephenate dehydrogenase (EC 1.3.1.12). Genes: AMURIS_02347 (A0A2K4ZGS0)
  prephenate + NAD(+) = 3-(4-hydroxyphenyl)pyruvate + CO2 + NADH [RHEA:13869]

Pathway: L-tyrosine biosynthesis (amino-acid biosynthesis) in Acetatifactor muris.
